Oxidative phosphorylation in Merismopedia glauca CCAP 1448/3

Class: Energy metabolism. Proteins placed by automatic annotation (unreviewed entries).

Member: cytochrome-c oxidase (EC 7.1.1.9). Genes: ctaD (C7B64_22905, A0A2T1BXA2), ctaD (C7B64_11890, A0A2T1C333)
  4 Fe(II)-[cytochrome c] + O2 + 8 H(+)(in) = 4 Fe(III)-[cytochrome c] + 2 H2O + 4 H(+)(out) [RHEA:11436]
